Organism: Microcella putealis. Proteins placed by automatic annotation (unreviewed entries).

Sub-pathway: CoA from (R)-pantothenate
Step 1 of 5: pantothenate kinase (EC 2.7.1.33). Genes: coaA (EV141_1965, A0A4Q7LQB2)
  (R)-pantothenate + ATP = (R)-4'-phosphopantothenate + ADP + H(+) [RHEA:16373]
Step 3 of 5: phosphopantothenoylcysteine decarboxylase (EC 4.1.1.36); phosphopantothenate--cysteine ligase (CTP) (EC 6.3.2.5). Genes: coaBC (EV141_0014, A0A4Q7LWD5)
  N-[(R)-4-phosphopantothenoyl]-L-cysteine + H(+) = (R)-4'-phosphopantetheine + CO2 [RHEA:16793]
  (R)-4'-phosphopantothenate + L-cysteine + CTP = N-[(R)-4-phosphopantothenoyl]-L-cysteine + CMP + diphosphate + H(+) [RHEA:19397]
Step 4 of 5: pantetheine-phosphate adenylyltransferase (EC 2.7.7.3). Genes: coaD (EV141_0680, A0A4Q7LXC5)
  (R)-4'-phosphopantetheine + ATP + H(+) = 3'-dephospho-CoA + diphosphate [RHEA:19801]
Step 5 of 5: dephospho-CoA kinase (EC 2.7.1.24). Genes: coaE (EV141_0047, A0A4Q7LXS2)
  3'-dephospho-CoA + ATP = ADP + CoA + H(+) [RHEA:18245]

Pathway: coenzyme A biosynthesis (cofactor biosynthesis) in Microcella putealis.
